Glycogen metabolism in Gadus morhua

Class: Glycan biosynthesis. Proteins placed by automatic annotation (unreviewed entries).

Other members. Genes: PHKB (A0A8C4YW83), PHKA2 (A0A8C4ZBG0), phka1a (A0A8C5AQ82)
